Organism: Absidia repens. Proteins placed by automatic annotation (unreviewed entries).

Other members. Genes: BCR42DRAFT_383919 (A0A1X2I045), BCR42DRAFT_375923 (A0A1X2IHX1)

Pathway: S-adenosylmethioninamine biosynthesis (amine and polyamine biosynthesis) in Absidia repens.
